Heme O biosynthesis in Amycolatopsis keratiniphila

Class: Porphyrin-containing compound metabolism. Proteins placed by automatic annotation (unreviewed entries).

Sub-pathway: heme O from protoheme
Step 1 of 1: heme o synthase (EC 2.5.1.141). Genes: cyoE (AORI_2797, R4SPF0)
  heme b + (2E,6E)-farnesyl diphosphate + H2O = Fe(II)-heme o + diphosphate [RHEA:28070]
